Organism: Tetracentron sinense. Proteins placed by automatic annotation (unreviewed entries).

Sub-pathway: D-glucuronate from myo-inositol
Step 1 of 1: inositol oxygenase (EC 1.13.99.1). Genes: HHK36_025579 (A0A834YLF4), HHK36_025578 (A0A834YMV3), HHK36_014209 (A0A835DF74)
  myo-inositol + O2 = D-glucuronate + H2O + H(+) [RHEA:23696]

Not placed at a step:
Other members. Genes: HHK36_014210 (A0A835DHH8)

Pathway: myo-inositol degradation into D-glucuronate (polyol metabolism) in Tetracentron sinense.
